D-ribose degradation in Caulobacter vibrioides NA1000

Class: Carbohydrate metabolism. Proteins placed by automatic annotation (unreviewed entries).

Sub-pathway: D-ribose 5-phosphate from beta-D-ribopyranose
Step 2 of 2: ribokinase (EC 2.7.1.15). Genes: rbsK (CCNA_01001, A0A0H3C8D6)
  D-ribose + ATP = D-ribose 5-phosphate + ADP + H(+) [RHEA:13697]
